730.57 (emmamglass/Bacterial_Pathogens_GENRE_Database): Pentose and glucuronate interconversions
Organism: Pseudactinobacillus ducreyi
4 reactions and 4 genes.
The model file names no subsystems; reactions are grouped by the subsystem or pathway that their identifiers have in BiGG, VMH, KEGG or MetaCyc, so a group may be only a fragment of its pathway.
The model names genes by KEGG entries, such as hdu:HD_1866. These are probably homologs, not this organism's own genes.

reaction | equation | compartment | EC | gene rule | PMID
L-ribulose-5-phosphate 4-epimerase | L-ribulose-5-phosphate ⇌ D-Xylulose5-phosphate | cytosol | 5.1.3.4 | hdu:HD_1866 | -
Ribulose Phosphate 3 Epimerase | L-ribulose-5-phosphate ⇌ L-Xylulose 5-phosphate | cytosol | 5.-.-.-, 5.1.3.1, 5.1.3.22 | hdu:HD_1864 | -
3-dehydro-L-gulonate-6-phosphate carboxy-lyase | 3-keto-L-gulonate-6-phosphate + H+ → CO2 + L-Xylulose 5-phosphate | cytosol | 4.1.1.85 | hdu:HD_1857 | -
GALU | UTP + Glucose-1-phosphate ⇌ PPi + UDP-glucose | cytosol | 2.7.7.9 | hdu:HD_1431 | -

Genes: hdu:HD_1866, hdu:HD_1864, hdu:HD_1857, hdu:HD_1431